Organism: Legionella pneumophila sub pneumophila Philadelphia 1, genome GCF_000008485.1 (Gammaproteobacteria); 7 of 9 orthologous groups of one pathway present.

- FolE, GTP cyclohydrolase I (COG0302; EC 3.5.4.16): LPG_RS13955 (WP_011216616.1, 179 aa)
  GTP + H2O = 7,8-dihydroneopterin 3'-triphosphate + formate + H(+)
- NIF3, GTP cyclohydrolase II (COG0327; EC 3.5.4.16): LPG_RS04200 (WP_010946584.1, 252 aa)
  GTP + H2O = 7,8-dihydroneopterin 3'-triphosphate + formate + H(+)
- FolB, Dihydroneopterin aldolase (COG1539; EC 4.1.2.25): LPG_RS10185 (WP_010947745.1, 112 aa)
  7,8-dihydroneopterin = 6-hydroxymethyl-7,8-dihydropterin + glycolaldehyde
- FolK, 7,8-dihydro-6-hydroxymethylpterin-pyrophosphokinase (COG0801; EC 2.7.6.3): LPG_RS07705 (WP_010947268.1, 141 aa)
  6-hydroxymethyl-7,8-dihydropterin + ATP = (7,8-dihydropterin-6-yl)methyl diphosphate + AMP + H(+)
- FolP, Dihydropteroate synthase (COG0294; EC 2.5.1.15): LPG_RS14100 (WP_010948483.1, 291 aa)
  (7,8-dihydropterin-6-yl)methyl diphosphate + 4-aminobenzoate = 7,8-dihydropteroate + diphosphate
- FolC, Folylpolyglutamate synthase/Dihydrofolate synthase (COG0285; EC 6.3.2.12;EC 6.3.2.17): LPG_RS06725 (WP_010947072.1, 428 aa)
  7,8-dihydropteroate + L-glutamate + ATP = 7,8-dihydrofolate + ADP + phosphate + H(+); (6S)-5,6,7,8-tetrahydrofolyl-(gamma-L-Glu)(n) + L-glutamate + ATP = (6S)-5,6,7,8-tetrahydrofolyl-(gamma-L-Glu)(n+1) + ADP + phosphate + H(+)
- FolA, Dihydrofolate reductase (COG0262; EC 1.5.1.3): LPG_RS01515 (WP_010946061.1, 163 aa), LPG_RS09975 (WP_010947704.1, 181 aa)
  (6S)-5,6,7,8-tetrahydrofolate + NADP(+) = 7,8-dihydrofolate + NADPH + H(+)
Not found in this genome: FolE2 (COG1469), PhoA (COG1785)

Pathway or system: Folate biosynthesis.
